Organism: Solanum lycopersicum
Source: MapMan bin assignment (PLAZA 5.0)

Genes assigned to this bin (2):
- Solyc00g500022.1
- Solyc01g017085.1

MapMan bin: Protein biosynthesis > organelle machinery > plastidial ribosome > small ribosomal subunit proteome > component psRPS18
Identifier: 17.7.2.2.18
Parent bin: Protein biosynthesis > organelle machinery > plastidial ribosome > small ribosomal subunit proteome
